A KEGG organism pathway
Organism: Lonsdalea britannica (Prokaryotes > Bacteria > Enterobacteria > Lonsdalea)
The steps and any description are KEGG's general ones. This genome's genes are matched to them by orthology.

Reaction sequence 1
Step 1: D-Galactose <=> alpha-D-Galactose (R10619, EC 5.1.3.3). Catalysed by aldose 1-epimerase: galM (CKQ53_10670).
Step 2: alpha-D-Galactose => alpha-D-Galactose 1-phosphate. ATP + alpha-D-Galactose <=> ADP + alpha-D-Galactose 1-phosphate (R01092, EC 2.7.1.6). Catalysed by galactokinase: CKQ53_02795.
Step 3: alpha-D-Galactose 1-phosphate + UDP-glucose <=> UDP-alpha-D-galactose + D-Glucose 1-phosphate. UDP-glucose + alpha-D-Galactose 1-phosphate <=> D-Glucose 1-phosphate + UDP-alpha-D-galactose (R00955, EC 2.7.7.12). Catalysed by UDPglucose--hexose-1-phosphate uridylyltransferase: CKQ53_02790.
Step 4: UDP-alpha-D-galactose <=> UDP-glucose. UDP-glucose <=> UDP-alpha-D-galactose (R00291, EC 5.1.3.2). Catalysed by UDP-glucose 4-epimerase: galE (CKQ53_10675).

Further reactions
- D-Tagatose 6-phosphate <=> D-Tagatose 1,6-bisphosphate. D-Tagatose 6-phosphate + ATP <=> D-Tagatose 1,6-bisphosphate + ADP (R03236, EC 2.7.1.11). Catalysed by 6-phosphofructokinase 1: pfkA (CKQ53_04460), CKQ53_08845.
- D-Tagatose 6-phosphate <=> D-Tagatose 1,6-bisphosphate. CTP + D-Tagatose 6-phosphate <=> CDP + D-Tagatose 1,6-bisphosphate (R03237, EC 2.7.1.11). Catalysed by 6-phosphofructokinase 1: pfkA, CKQ53_08845.
- D-Tagatose 6-phosphate <=> D-Tagatose 1,6-bisphosphate. UTP + D-Tagatose 6-phosphate <=> UDP + D-Tagatose 1,6-bisphosphate (R03238, EC 2.7.1.11). Catalysed by 6-phosphofructokinase 1: pfkA, CKQ53_08845.
- D-Tagatose 6-phosphate <=> D-Tagatose 1,6-bisphosphate. ITP + D-Tagatose 6-phosphate <=> IDP + D-Tagatose 1,6-bisphosphate (R03239, EC 2.7.1.11). Catalysed by 6-phosphofructokinase 1: pfkA, CKQ53_08845.
- alpha-D-Glucose <=> alpha-D-Glucose 6-phosphate. ATP + alpha-D-Glucose <=> ADP + alpha-D-Glucose 6-phosphate (R01786, EC 2.7.1.2). Catalysed by glucokinase: CKQ53_05455.
- Sucrose => D-Glucose + D-Fructose. Sucrose + H2O <=> D-Fructose + D-Glucose (R00801, EC 3.2.1.10, 3.2.1.26). Catalysed by oligo-1,6-glucosidase: CKQ53_01580, CKQ53_01585, CKQ53_03155; beta-fructofuranosidase: CKQ53_05390, CKQ53_06905.
- Raffinose => Melibiose. Raffinose + H2O <=> Melibiose + D-Fructose (R02410, EC 3.2.1.26). Catalysed by beta-fructofuranosidase: CKQ53_05390, CKQ53_06905.
- Stachyose => D-Gal alpha 1->6D-Gal alpha 1->6D-Glucose. Stachyose + H2O <=> D-Gal alpha 1->6D-Gal alpha 1->6D-Glucose + D-Fructose (R03635, EC 3.2.1.26). Catalysed by beta-fructofuranosidase: CKQ53_05390, CKQ53_06905.
- D-Glucose 1-phosphate <=> UDP-glucose. UTP + D-Glucose 1-phosphate <=> Diphosphate + UDP-glucose (R00289, EC 2.7.7.9). Catalysed by UTP--glucose-1-phosphate uridylyltransferase: CKQ53_10855, galU (CKQ53_14230).
- D-Glucose 1-phosphate <=> alpha-D-Glucose 6-phosphate (R00959, EC 5.4.2.2). Catalysed by phosphoglucomutase: CKQ53_10475.

This pathway is Galactose metabolism - Lonsdalea britannica.
KEGG pathway lbq00052
Class: Metabolism > Carbohydrate metabolism

Modules complete in this genome
- Galactose degradation, Leloir pathway, galactose => alpha-D-glucose-1P (M00632)
- UDP-Gal biosynthesis, Gal => UDP-Gal (M00554)
